Peroxisomal fatty acid beta-oxidation in Malassezia vespertilionis

Class: Lipid metabolism. Proteins placed by automatic annotation (unreviewed entries).

Member: acyl-CoA oxidase (EC 1.3.3.6). Genes: MVES_001141 (A0A2N1JDS4)
  a 2,3-saturated acyl-CoA + O2 = a (2E)-enoyl-CoA + H2O2 [RHEA:38959]
